Neurotrophin signaling pathway - Prionailurus viverrinus (fishing cat)
KEGG pathway pviv04722
Organism: Prionailurus viverrinus (fishing cat) (Eukaryotes > Animals > Mammals > Carnivora)
Derived from the reference map by orthology, which does not show that the pathway is active here.
Class: Organismal Systems > Nervous system

Interactions and regulation (reference wiring, genes placed by orthology):
Key: -> activation, -| inhibition, => induced expression, =| repressed expression, --- binding, -+- dissociation, ..> indirect effect, -/- lost interaction, ... state change.
NGF -> NTRK1; NGFR (binding/association)
NTRK1 -> KIDINS220; SH2B2; SH2B3/SH2B1; SHC1 group (SHC1, SHC2, SHC3, SHC4); IRS1 (phosphorylation)
NTRK1 -> FRS2; PLCG1/PLCG2
NTRK1 --- GRB2; ABL1; MATK
FRS2 --- CRKL/CRK
CRKL/CRK --- RAPGEF1
RAPGEF1 -> RAP1A/RAP1B
RAP1A/RAP1B -> BRAF
BRAF -> MAP2K1/MAP2K2
MAP2K1/MAP2K2 -> MAPK1/MAPK3 (phosphorylation)
MAPK1/MAPK3 -> RPS6KA3 group (RPS6KA3, RPS6KA6, RPS6KA2, RPS6KA1); RPS6KA5 (phosphorylation)
MAPK1/MAPK3 -| HRAS/KRAS/NRAS (phosphorylation)
HRAS/KRAS/NRAS -> RAF1/BRAF; PIK3R2 group (PIK3R2, PIK3R1, PIK3R3, PIK3CD, PIK3CB, PIK3CA)
HRAS/KRAS/NRAS -> MAP3K3 (indirect effect)
HRAS/KRAS/NRAS -> MAPK14 group (MAPK14, MAPK13, MAPK12, MAPK11) (phosphorylation, indirect effect)
MAP3K3 -> MAP2K5 (phosphorylation)
MAP2K5 -> MAPK7 (phosphorylation)
MAPK7 -> RPS6KA3 group (phosphorylation)
RPS6KA3 group -> ATF4 (phosphorylation)
RPS6KA3 group -| HRAS/KRAS/NRAS (phosphorylation)
ATF4 => BCL2
RAF1/BRAF -> MAP2K1/MAP2K2 (phosphorylation)
MAPK14 group -> MAPKAPK2 (phosphorylation)
MAPKAPK2 -> ATF4
PIK3R2 group -> AKT2/AKT3/AKT1; PDPK1 via Phosphatidylinositol-3,4,5-trisphosphate
PDPK1 -> AKT2/AKT3/AKT1
AKT2/AKT3/AKT1 -> NFKBIB/NFKBIA/NFKBIE (phosphorylation, indirect effect)
AKT2/AKT3/AKT1 -| FOXO3; BAD; GSK3B (phosphorylation)
FOXO3 => FASLG
NFKBIB/NFKBIA/NFKBIE -+- NFKB1/RELA
RPS6KA5 -> ATF4 (phosphorylation)
KIDINS220 --- CRKL/CRK
SH2B3/SH2B1 --- GRB2
GRB2 --- SOS1/SOS2; PTPN11/125174008 [PTPN11]
PTPN11/125174008 [PTPN11] --- PIK3R2 group
SOS1/SOS2 -> HRAS/KRAS/NRAS
SH2B2 --- GRB2
IRS1 -> PIK3R2 group
SHC1 group --- GAB1; GRB2
GAB1 --- PIK3R2 group
PLCG1/PLCG2 -> PRKCD via Diacylglycerol
PLCG1/PLCG2 -> CALM3 group (CALM3, CALM2, CALM1, CALML4, CALML6, 125170921 [CALM], 125171182 [CALM]) via Calcium cation
CALM3 group -> CAMK2G group (CAMK2G, CAMK2B, CAMK2D, CAMK2A, CAMK4)
CAMK2G group -> ATF4 (indirect effect)
PRKCD -> MAP2K1/MAP2K2
NGFR --- ARHGDIA/ARHGDIG/ARHGDIB; PRDM4; MAGED1; TRAF6; ZNF274; RIPK2; IRAK1 group (IRAK1, IRAK2, IRAK3, IRAK4); SORT1
NGFR -| RHOA
NGFR -> CDC42; RAC1; BEX3
NGFR -| PIK3R2 group via N-Acylsphingosine
ARHGDIA/ARHGDIG/ARHGDIB -> RHOA
TRAF6 ubiquitinates ZNF274
TRAF6 -> MAPK8/MAPK10/MAPK9
MAPK8/MAPK10/MAPK9 -> JUN; TP53
TP53 -> BAX
BEX3 --- YWHAE/125150660 [YWHAE]
RAC1 -> MAP3K1; MAP3K5
MAP3K5 -> MAP2K7
MAP2K7 -> MAPK8/MAPK10/MAPK9
MAP3K1 -> MAP2K7
CDC42 -> MAP3K1; MAP3K5
BDNF -> NTRK2; NGFR (binding/association)
NTRK2 -> SH2B2; SH2B3/SH2B1; SHC1 group; IRS1 (phosphorylation)
NTRK2 --- GRB2; ABL1; MATK
NTRK2 -> PLCG1/PLCG2
NTF4 -> NTRK2; NGFR (binding/association)
NTF3 -> NTRK1; NTRK2; NTRK3; NGFR (binding/association)
NTRK3 -> SH2B2; SH2B3/SH2B1; SHC1 group; IRS1 (phosphorylation)
NTRK3 --- GRB2; ABL1; MATK
NTRK3 -> PLCG1/PLCG2
TP73 -| TP53
the complex of IRAK1 group + TRAF6 -> IKBKB (indirect effect)
IKBKB phosphorylates NFKBIB/NFKBIA/NFKBIE

Genes:
PIK3CD (125172980): phosphatidylinositol 4,5-bisphosphate 3-kinase catalytic subunit delta isoform isoform X1 [K00922; EC 2.7.1.153]
PIK3CB (125174838): phosphatidylinositol 4,5-bisphosphate 3-kinase catalytic subunit beta isoform [K00922; EC 2.7.1.153]
PIK3CA (125175184): phosphatidylinositol 4,5-bisphosphate 3-kinase catalytic subunit alpha isoform [K00922; EC 2.7.1.153]
PLCG1 (125161716): 1-phosphatidylinositol 4,5-bisphosphate phosphodiesterase gamma-1 isoform X1 [K01116; EC 3.1.4.11]
BAD (125176067): bcl2-associated agonist of cell death [K02158]
BAX (125152529): apoptosis regulator BAX [K02159]
BCL2 (125149087): apoptosis regulator Bcl-2 isoform X1 [K02161]
CALM3 (125153015): calmodulin-3 [K02183]
CALM2 (125162422): calmodulin-2 [K02183]
CALM1 (125168195): calmodulin-1 [K02183]
CALML4 (125168883): LOW QUALITY PROTEIN: calmodulin-like protein 4 [K02183]
125170921: calmodulin-like [K02183]
125171182: calmodulin-like protein 3 [K02183]
CALML6 (125174053): LOW QUALITY PROTEIN: calmodulin-like protein 6 [K02183]
NFKB1 (125163593): nuclear factor NF-kappa-B p105 subunit isoform X1 [K02580]
NFKBIB (125152517): NF-kappa-B inhibitor beta isoform X1 [K02581]
NGF (125174035): beta-nerve growth factor isoform X1 [K02582]
NGFR (125158718): tumor necrosis factor receptor superfamily member 16 [K02583]
PIK3R2 (125150373): phosphatidylinositol 3-kinase regulatory subunit beta [K02649]
PIK3R1 (125161995): phosphatidylinositol 3-kinase regulatory subunit alpha isoform X1 [K02649]
PIK3R3 (125172124): phosphatidylinositol 3-kinase regulatory subunit gamma isoform X1 [K02649]
HRAS (125146782): GTPase HRas isoform X1 [K02833]
GSK3B (125174815): glycogen synthase kinase-3 beta isoform X1 [K03083; EC 2.7.11.26]
SOS1 (125161831): son of sevenless homolog 1 isoform X1 [K03099]
SOS2 (125167677): son of sevenless homolog 2 isoform X1 [K03099]
TRAF6 (125177111): TNF receptor-associated factor 6 [K03175; EC 2.3.2.27]
NTRK1 (125155826): high affinity nerve growth factor receptor [K03176; EC 2.7.10.1]
RAP1A (125172327): ras-related protein Rap-1A isoform X1 [K04353]
BDNF (125146904): LOW QUALITY PROTEIN: brain-derived neurotrophic factor [K04355]
NTF3 (125171325): neurotrophin-3 isoform X1 [K04356]
NTRK2 (125150787): BDNF/NT-3 growth factors receptor isoform X1 [K04360; EC 2.7.10.1]
GRB2 (125151442): growth factor receptor-bound protein 2 [K04364]
BRAF (125152888): serine/threonine-protein kinase B-raf isoform X1 [K04365; EC 2.7.11.1]
RAF1 (125152491): RAF proto-oncogene serine/threonine-protein kinase isoform X1 [K04366; EC 2.7.11.1]
MAP2K1 (125167652): dual specificity mitogen-activated protein kinase kinase 1 [K04368; EC 2.7.12.2]
MAP2K2 (125149335): dual specificity mitogen-activated protein kinase kinase 2 [K04369; EC 2.7.12.2]
MAPK1 (125149069): mitogen-activated protein kinase 1 [K04371; EC 2.7.11.24]
MAPK3 (125154521): mitogen-activated protein kinase 3 isoform X1 [K04371; EC 2.7.11.24]
RPS6KA3 (125157222): ribosomal protein S6 kinase alpha-3 isoform X1 [K04373; EC 2.7.11.1]
RPS6KA6 (125157309): ribosomal protein S6 kinase alpha-6 [K04373; EC 2.7.11.1]
RPS6KA2 (125166026): ribosomal protein S6 kinase alpha-2 isoform X1 [K04373; EC 2.7.11.1]
RPS6KA1 (125172734): ribosomal protein S6 kinase alpha-1 isoform X1 [K04373; EC 2.7.11.1]
ATF4 (125169892): cyclic AMP-dependent transcription factor ATF-4 [K04374]
FASLG (125154937): tumor necrosis factor ligand superfamily member 6 [K04389]
RAC1 (125154068): ras-related C3 botulinum toxin substrate 1 isoform X1 [K04392]
CDC42 (125172271): cell division control protein 42 homolog isoform X1 [K04393]
MAP3K1 (125155054): mitogen-activated protein kinase kinase kinase 1 isoform X1 [K04416; EC 2.7.11.25]
MAP3K3 (125151909): mitogen-activated protein kinase kinase kinase 3 [K04421; EC 2.7.11.25]
MAP3K5 (125165204): mitogen-activated protein kinase kinase kinase 5 isoform X1 [K04426; EC 2.7.11.25]
MAP2K7 (125160526): dual specificity mitogen-activated protein kinase kinase 7 isoform X1 [K04431; EC 2.7.12.2]
CRKL (125149234): crk-like protein [K04438]
CRK (125152159): adapter molecule crk isoform X1 [K04438]
MAPK8 (125148372): mitogen-activated protein kinase 8 isoform X1 [K04440; EC 2.7.11.24]
MAPK10 (125164491): mitogen-activated protein kinase 10 isoform X1 [K04440; EC 2.7.11.24]
MAPK9 (125167460): mitogen-activated protein kinase 9 isoform X1 [K04440; EC 2.7.11.24]
MAPK14 (125165418): mitogen-activated protein kinase 14 isoform X1 [K04441; EC 2.7.11.24]
MAPK13 (125166301): mitogen-activated protein kinase 13 isoform X1 [K04441; EC 2.7.11.24]
MAPK12 (125170093): mitogen-activated protein kinase 12 [K04441; EC 2.7.11.24]
MAPK11 (125170095): mitogen-activated protein kinase 11 [K04441; EC 2.7.11.24]
MAPKAPK2 (125155226): MAP kinase-activated protein kinase 2 isoform X1 [K04443; EC 2.7.11.1]
RPS6KA5 (125168763): ribosomal protein S6 kinase alpha-5 isoform X1 [K04445; EC 2.7.11.1]
JUN (125173215): transcription factor Jun [K04448]
TP53 (125151405): cellular tumor antigen p53 [K04451]
AKT2 (125152911): RAC-beta serine/threonine-protein kinase isoform X1 [K04456; EC 2.7.11.1]
AKT3 (125155304): RAC-gamma serine/threonine-protein kinase isoform X1 [K04456; EC 2.7.11.1]
AKT1 (125167750): RAC-alpha serine/threonine-protein kinase [K04456; EC 2.7.11.1]
MAP2K5 (125168331): dual specificity mitogen-activated protein kinase kinase 5 isoform X1 [K04463; EC 2.7.12.2]
MAPK7 (125151410): mitogen-activated protein kinase 7 [K04464; EC 2.7.11.24]
PSEN1 (125167696): presenilin-1 isoform X1 [K04505; EC 3.4.23.-]
RHOA (125151867): transforming protein RhoA [K04513]
CAMK2G (125147418): calcium/calmodulin-dependent protein kinase type II subunit gamma isoform X1 [K04515; EC 2.7.11.17]
CAMK2B (125160440): calcium/calmodulin-dependent protein kinase type II subunit beta isoform X1 [K04515; EC 2.7.11.17]
CAMK2D (125163373): calcium/calmodulin-dependent protein kinase type II subunit delta isoform X1 [K04515; EC 2.7.11.17]
CAMK2A (125171549): calcium/calmodulin-dependent protein kinase type II subunit alpha [K04515; EC 2.7.11.17]
PSEN2 (125155626): presenilin 2 [K04522; EC 3.4.23.-]
IRAK1 (125159423): interleukin-1 receptor-associated kinase 1 isoform X1 [K04730; EC 2.7.11.1]
IRAK2 (125161096): interleukin-1 receptor-associated kinase-like 2 isoform X1 [K04731; EC 2.7.11.1]
IRAK3 (125170210): interleukin-1 receptor-associated kinase 3 [K04732; EC 2.7.11.1]
IRAK4 (125170096): interleukin-1 receptor-associated kinase 4 isoform X1 [K04733; EC 2.7.11.1]
NFKBIA (125168989): NF-kappa-B inhibitor alpha [K04734]
RELA (125176511): transcription factor p65 [K04735]
NTRK3 (125168462): NT-3 growth factor receptor isoform X1 [K05101; EC 2.7.10.1]
PLCG2 (125152537): 1-phosphatidylinositol 4,5-bisphosphate phosphodiesterase gamma-2 [K05859; EC 3.1.4.11]
CAMK4 (125161805): calcium/calmodulin-dependent protein kinase type IV isoform X1 [K05869; EC 2.7.11.17]
NFKBIE (125165907): NF-kappa-B inhibitor epsilon [K05872]
PRKCD (125160334): protein kinase C delta type [K06068; EC 2.7.11.13]
PDPK1 (125153912): 3-phosphoinositide-dependent protein kinase 1 isoform X1 [K06276; EC 2.7.11.1]
RAPGEF1 (125150689): rap guanine nucleotide exchange factor 1 isoform X1 [K06277]
SHC1 (125155101): SHC-transforming protein 1 isoform X1 [K06279]
ABL1 (125150238): tyrosine-protein kinase ABL1 isoform X1 [K06619; EC 2.7.10.2]
125150660: 14-3-3 protein epsilon-like [K06630]
YWHAE (125152160): 14-3-3 protein epsilon isoform X1 [K06630]
SH2B2 (125154391): SH2B adapter protein 2 [K07193]
IKBKB (125163712): inhibitor of nuclear factor kappa-B kinase subunit beta isoform X1 [K07209; EC 2.7.11.10]
PTPN11 (125149114): tyrosine-protein phosphatase non-receptor type 11 [K07293; EC 3.1.3.48]
125174008: tyrosine-protein phosphatase non-receptor type 11 [K07293; EC 3.1.3.48]
KRAS (125170295): GTPase KRas [K07827]
NRAS (125171937): GTPase NRas [K07828]
RAP1B (125169828): ras-related protein Rap-1b [K07836]
RIPK2 (125156513): receptor-interacting serine/threonine-protein kinase 2 isoform X1 [K08846; EC 2.7.11.1]
MATK (125161303): megakaryocyte-associated tyrosine-protein kinase isoform X1 [K08888; EC 2.7.10.2]
FOXO3 (125165393): forkhead box protein O3 [K09408]
GAB1 (125163757): GRB2-associated-binding protein 1 [K09593]
TP73 (125172231): tumor protein p73 [K10148]
SORT1 (125173994): sortilin [K12388]
NTF4 (125153003): neurotrophin-4 isoform X1 [K12457]
ZNF274 (125152406): neurotrophin receptor-interacting factor homolog isoform X1 [K12458]
SH2B3 (125149217): SH2B adaptor protein 1/3 [K12459]
SH2B1 (125154062): SH2B adaptor protein 1/3 [K12459]
KIDINS220 (125158273): ankyrin repeat-rich membrane spanning protein [K12460]
FRS2 (125170357): fibroblast growth factor receptor substrate 2 [K12461]
ARHGDIA (125152131): rho GDP-dissociation inhibitor 1 [K12462]
ARHGDIG (125154041): rho GDP-dissociation inhibitor 3 [K12462]
ARHGDIB (125169626): rho GDP-dissociation inhibitor 2 [K12462]
PRDM4 (125170478): PR domain zinc finger protein 4 isoform X1 [K12463; EC 2.1.1.-]
MAGED1 (125157273): melanoma-associated antigen D1 [K12464]
BEX3 (125157298): protein BEX3 [K12465]
IRS1 (125172805): insulin receptor substrate 1 [K16172]
SHC2 (125159758): SHC-transforming protein 2 isoform X1 [K17447]
SHC3 (125150616): SHC-transforming protein 3 [K17448]
SHC4 (125168731): SHC-transforming protein 4 [K17449]
